AMP biosynthesis via de novo pathway in Corynebacterium uterequi

Class: Purine metabolism. Proteins placed by automatic annotation (unreviewed entries).

Sub-pathway: AMP from IMP
Step 1 of 2: adenylosuccinate synthase (EC 6.3.4.4). Genes: purA (CUTER_09760, A0A0G3HGN0)
  IMP + L-aspartate + GTP = N(6)-(1,2-dicarboxyethyl)-AMP + GDP + phosphate + 2 H(+) [RHEA:15753]
Step 2 of 2: adenylosuccinate lyase (EC 4.3.2.2). Genes: purB (CUTER_09295, A0A0G3HIQ9)
  N(6)-(1,2-dicarboxyethyl)-AMP = fumarate + AMP [RHEA:16853]
  (2S)-2-[5-amino-1-(5-phospho-beta-D-ribosyl)imidazole-4-carboxamido]succinate = 5-amino-1-(5-phospho-beta-D-ribosyl)imidazole-4-carboxamide + fumarate [RHEA:23920]
